L-arginine biosynthesis in Macaca fascicularis

Class: Amino-acid biosynthesis. Proteins placed by automatic annotation (unreviewed entries).

Sub-pathway: L-arginine from L-ornithine and carbamoyl phosphate
Step 2 of 3: argininosuccinate synthase (EC 6.3.4.5). Genes: ENSMFAG00000003315.2 (A0A2K5W990)
  L-citrulline + L-aspartate + ATP = 2-(N(omega)-L-arginino)succinate + AMP + diphosphate + H(+) [RHEA:10932]
Step 3 of 3: argininosuccinate lyase (EC 4.3.2.1). Genes: ENSMFAG00000046143.2 (A0A2K5WJ62)
  2-(N(omega)-L-arginino)succinate = fumarate + L-arginine [RHEA:24020]

Sub-pathway: N(2)-acetyl-L-ornithine from L-glutamate
Step 1 of 4: amino-acid N-acetyltransferase (EC 2.3.1.1). Genes: ENSMFAG00000033737.2 (A0A2K5WDM6)
  L-glutamate + acetyl-CoA = N-acetyl-L-glutamate + CoA + H(+) [RHEA:24292]

Not placed at a step:
Other members. Genes: I7GLU4
